Lipid IV(A) biosynthesis in Pontivivens marinum

Class: Glycolipid biosynthesis. Proteins placed by automatic annotation (unreviewed entries).

Sub-pathway: lipid IV(A) from (3R)-3-hydroxytetradecanoyl-[acyl-carrier-protein] and UDP-N-acetyl-alpha-D-glucosamine
Step 1 of 6: acyl-[acyl-carrier-protein]--UDP-N-acetylglucosamine O-acyltransferase (EC 2.3.1.129). Genes: lpxA (SAMN06273572_102281, A0A2C9CQJ3)
  a (3R)-hydroxyacyl-[ACP] + UDP-N-acetyl-alpha-D-glucosamine = a UDP-3-O-[(3R)-3-hydroxyacyl]-N-acetyl-alpha-D-glucosamine + holo-[ACP] [RHEA:67812]
Step 2 of 6: UDP-3-O-acyl-N-acetylglucosamine deacetylase (EC 3.5.1.108). Genes: lpxC (SAMN06273572_10341, A0A2C9CRN6)
  a UDP-3-O-[(3R)-3-hydroxyacyl]-N-acetyl-alpha-D-glucosamine + H2O = a UDP-3-O-[(3R)-3-hydroxyacyl]-alpha-D-glucosamine + acetate [RHEA:67816]
Step 6 of 6: tetraacyldisaccharide 4'-kinase (EC 2.7.1.130). Genes: lpxK (SAMN06273572_101674, A0A2C9CNR1)
  a lipid A disaccharide + ATP = a lipid IVA + ADP + H(+) [RHEA:67840]
